Organism: Candidatus Francisella endociliophora. Proteins placed by automatic annotation (unreviewed entries).

Other members. Genes: acpP (LO80_08895, A0A097ER92)

Pathway: KDO(2)-lipid A biosynthesis (glycolipid biosynthesis) in Candidatus Francisella endociliophora.
